L-lysine biosynthesis via AAA pathway in Acanthopleuribacter pedis

Class: Amino-acid biosynthesis. Proteins placed by automatic annotation (unreviewed entries).

Sub-pathway: L-alpha-aminoadipate from 2-oxoglutarate
Step 1 of 5: homocitrate synthase (EC 2.3.3.14). Genes: lysS (J3U88_22320, A0A8J7QMQ2)
  acetyl-CoA + 2-oxoglutarate + H2O = (2R)-homocitrate + CoA + H(+) [RHEA:12929]
